Pathway: Biotin metabolism - Neptunomonas concharum
KEGG pathway ncu00780
Organism: Neptunomonas concharum (Prokaryotes > Bacteria > other Gammaproteobacteria > Neptunomonas)
Projected from a reference pathway through KEGG orthologs, so not all of it need apply to this organism.
Class: Metabolism > Metabolism of cofactors and vitamins

Pimeloyl-ACP biosynthesis, BioC-BioH pathway, malonyl-ACP => pimeloyl-ACP (module M00572, complete in this genome):
(1) Malonyl-[acyl-carrier protein] => Malonyl-[acp] methyl ester. S-Adenosyl-L-methionine + Malonyl-[acyl-carrier protein] <=> S-Adenosyl-L-homocysteine + Malonyl-[acp] methyl ester (R09543, EC 2.1.1.197). Catalysed by malonyl-CoA O-methyltransferase: bioC (F0U83_03960).
(2) Malonyl-[acp] methyl ester => 3-Ketoglutaryl-[acp] methyl ester. Malonyl-[acp] methyl ester + Malonyl-[acyl-carrier protein] <=> 3-Ketoglutaryl-[acp] methyl ester + CO2 + Acyl-carrier protein (R10115, EC 2.3.1.179, 2.3.1.41). Catalysed by 3-oxoacyl-[acyl-carrier-protein] synthase I: fabB (F0U83_15585); 3-oxoacyl-[acyl-carrier-protein] synthase II: fabF (F0U83_10150).
(3) 3-Ketoglutaryl-[acp] methyl ester => 3-Hydroxyglutaryl-[acp] methyl ester. 3-Ketoglutaryl-[acp] methyl ester + NADPH + H+ <=> 3-Hydroxyglutaryl-[acp] methyl ester + NADP+ (R10116, EC 1.1.1.100). Catalysed by 3-oxoacyl-[acyl-carrier protein] reductase: fabG (F0U83_10160), F0U83_12265.
(4) 3-Hydroxyglutaryl-[acp] methyl ester => Enoylglutaryl-[acp] methyl ester. 3-Hydroxyglutaryl-[acp] methyl ester <=> Enoylglutaryl-[acp] methyl ester + H2O (R10117, EC 4.2.1.59). Catalysed by 3-hydroxyacyl-[acyl-carrier-protein] dehydratase: fabZ (F0U83_02810).
(5) Enoylglutaryl-[acp] methyl ester => Glutaryl-[acp] methyl ester. Enoylglutaryl-[acp] methyl ester + NADPH + H+ <=> Glutaryl-[acp] methyl ester + NADP+ (R10118, EC 1.3.1.10). Catalysed by enoyl-[acyl-carrier protein] reductase I: fabI (F0U83_16490).
(6) Glutaryl-[acp] methyl ester => 3-Ketopimeloyl-[acp] methyl ester. Glutaryl-[acp] methyl ester + Malonyl-[acyl-carrier protein] <=> 3-Ketopimeloyl-[acp] methyl ester + CO2 + Acyl-carrier protein (R10119, EC 2.3.1.179, 2.3.1.41). Catalysed by 3-oxoacyl-[acyl-carrier-protein] synthase I: fabB; 3-oxoacyl-[acyl-carrier-protein] synthase II: fabF.
(7) 3-Ketopimeloyl-[acp] methyl ester => 3-Hydroxypimeloyl-[acp] methyl ester. 3-Ketopimeloyl-[acp] methyl ester + NADPH + H+ <=> 3-Hydroxypimeloyl-[acp] methyl ester + NADP+ (R10120, EC 1.1.1.100). Catalysed by 3-oxoacyl-[acyl-carrier protein] reductase: fabG, F0U83_12265.
(8) 3-Hydroxypimeloyl-[acp] methyl ester => Enoylpimeloyl-[acp] methyl ester. 3-Hydroxypimeloyl-[acp] methyl ester <=> Enoylpimeloyl-[acp] methyl ester + H2O (R10121, EC 4.2.1.59). Catalysed by 3-hydroxyacyl-[acyl-carrier-protein] dehydratase: fabZ.
(9) Enoylpimeloyl-[acp] methyl ester => Pimeloyl-[acyl-carrier protein] methyl ester. Enoylpimeloyl-[acp] methyl ester + NADPH + H+ <=> Pimeloyl-[acyl-carrier protein] methyl ester + NADP+ (R10122, EC 1.3.1.10). Catalysed by enoyl-[acyl-carrier protein] reductase I: fabI.
(10) Pimeloyl-[acyl-carrier protein] methyl ester => Pimeloyl-[acyl-carrier protein]. Pimeloyl-[acyl-carrier protein] methyl ester + H2O <=> Pimeloyl-[acyl-carrier protein] + Methanol (R09725, EC 3.1.1.85). Catalysed by pimeloyl-[acyl-carrier protein] methyl ester esterase: bioH (F0U83_03955).

Biotin biosynthesis, pimeloyl-ACP/CoA => biotin (module M00123, complete in this genome):
(1) Pimeloyl-[acyl-carrier protein] => 8-Amino-7-oxononanoate. Pimeloyl-[acyl-carrier protein] + L-Alanine <=> 8-Amino-7-oxononanoate + Acyl-carrier protein + CO2 (R10124, EC 2.3.1.47). Catalysed by 8-amino-7-oxononanoate synthase: bioF (F0U83_03950).
(2) New starting compound: Pimeloyl-CoA => 8-Amino-7-oxononanoate. Pimeloyl-CoA + L-Alanine <=> 8-Amino-7-oxononanoate + CoA + CO2 (R03210, EC 2.3.1.47). Catalysed by 8-amino-7-oxononanoate synthase: bioF.
(3) 8-Amino-7-oxononanoate => 7,8-Diaminononanoate. S-Adenosyl-L-methionine + 8-Amino-7-oxononanoate <=> S-Adenosyl-4-methylthio-2-oxobutanoate + 7,8-Diaminononanoate (R03231, EC 2.6.1.62). Catalysed by adenosylmethionine---8-amino-7-oxononanoate aminotransferase: bioA (F0U83_03910).
(4) 7,8-Diaminononanoate => Dethiobiotin. ATP + 7,8-Diaminononanoate + CO2 <=> ADP + Orthophosphate + Dethiobiotin (R03182, EC 6.3.3.3). Catalysed by dethiobiotin synthetase: bioD (F0U83_03965).
(5) Dethiobiotin => Biotin. Dethiobiotin + Sulfur donor + 2 S-Adenosyl-L-methionine + 2 e- + 2 H+ <=> Biotin + 2 L-Methionine + 2 5'-Deoxyadenosine (R01078, EC 2.8.1.6). Catalysed by biotin synthase: bioB (F0U83_03945).

Further reactions:
- 8-Amino-7-(carboxyamino)nonanoate => Dethiobiotin. 8-Amino-7-(carboxyamino)nonanoate + ATP <=> Dethiobiotin + ADP + Orthophosphate (R12934, EC 6.3.3.3). Catalysed by dethiobiotin synthetase: bioD.
- Biotin => Biotinyl-5'-AMP. ATP + Biotin <=> Diphosphate + Biotinyl-5'-AMP (R01074, EC 6.3.4.15). Catalysed by BirA family transcriptional regulator, biotin operon repressor / biotin---[acetyl-CoA-carboxylase] ligase: birA (F0U83_15875).
- Biotinyl-5'-AMP => Holo-[carboxylase]. Biotinyl-5'-AMP + Apo-[carboxylase] <=> AMP + Holo-[carboxylase] (R05145, EC 6.3.4.15). Catalysed by BirA family transcriptional regulator, biotin operon repressor / biotin---[acetyl-CoA-carboxylase] ligase: birA.

Modules complete in this genome:
- Biotin biosynthesis, pimeloyl-ACP/CoA => biotin (M00123)
- Pimeloyl-ACP biosynthesis, BioC-BioH pathway, malonyl-ACP => pimeloyl-ACP (M00572)
